Type VI secretion system in Chimaeribacter arupi DSM 115072

Genome GCF_030582835.1 (Gammaproteobacteria); 16 of 25 orthologous groups present.

- TssA, Type VI secretion system cap component TssA/VasJ/EvfE, contains ImpA_N domain (COG3515): P0E69_RS06370 (WP_304483117.1, 532 aa), P0E69_RS06395 (WP_072933627.1, 416 aa)
- TssB, Type VI secretion system sheath component TssB/VipA/Hcp2 (COG3516): P0E69_RS06295 (WP_304483564.1, 165 aa), P0E69_RS10775 (WP_304483605.1, 165 aa)
- TssC, Type VI secretion system sheath component TssC/VipB (COG3517): P0E69_RS06300 (WP_101857536.1, 516 aa), P0E69_RS10770 (WP_101834313.1, 516 aa)
- TssD, Type VI secretion system tube protein TssD/Hcp (COG3157): P0E69_RS00595 (WP_304482612.1, 164 aa), P0E69_RS03475 (WP_304482885.1, 158 aa), P0E69_RS06320 (WP_072933516.1, 163 aa), P0E69_RS07045 (WP_304483207.1, 163 aa), P0E69_RS08135 (WP_101854619.1, 163 aa), P0E69_RS10400 (WP_304482110.1, 160 aa), P0E69_RS10750 (WP_304482136.1, 163 aa), P0E69_RS21455 (WP_101854635.1, 161 aa), P0E69_RS21930 (WP_101828146.1, 159 aa)
- TssE, Type VI secretion system baseplate component TssE (COG3518): P0E69_RS06390 (WP_101854970.1, 144 aa)
- TssF, Type VI secretion system baseplate component TssF/VasA (COG3519): P0E69_RS10685 (WP_304483604.1, 587 aa)
- TssG, Type VI secretion system baseplate component TssG (COG3520): P0E69_RS06380 (WP_304483118.1, 361 aa), P0E69_RS10680 (WP_101828938.1, 364 aa)
- TssI, Type VI secretion system spike component VgrG/TssI (COG3501): P0E69_RS06330 (WP_304483104.1, 790 aa), P0E69_RS21100 (WP_304483734.1, 852 aa)
- TssJ, Type VI secretion system outer membrane lipoprotein TssJ/VasD/EvfM/SciN (COG3521): P0E69_RS10675 (WP_277622369.1, 177 aa)
- TssK, Type VI secretion system baseplate component TssK/ImpJ/VasE (COG3522): P0E69_RS06305 (WP_304483097.1, 447 aa), P0E69_RS10765 (WP_304482138.1, 445 aa)
- TssL, Type VI secretion system membrane component TssL/VasF/DotU (COG3455): P0E69_RS10760 (WP_175558206.1, 217 aa)
- TssM, Type VI secretion system membrane component TssM/ImcF/VasK (COG3523): P0E69_RS06365 (WP_304483115.1, 1084 aa), P0E69_RS10690 (WP_304482124.1, 1142 aa)
- Fha1, Type VI secretion system component, contains N-terminal FHA domain (COG3456): P0E69_RS08405 (WP_101835159.1, 489 aa)
- PAAR, Type VI secretion system tip component, contains N-terminal Pro-Ala-Ala-Arg (PAAR) domain (COG4104): P0E69_RS06335 (WP_101828279.1, 89 aa), P0E69_RS10700 (WP_072933541.1, 88 aa), P0E69_RS15745 (WP_101835961.1, 379 aa), P0E69_RS20870 (WP_304483710.1, 528 aa), P0E69_RS22340 (WP_304483922.1, 562 aa)
- Tai4, Type VI secretion system amidase immunity protein Tai4 (COG6045): P0E69_RS08410 (WP_072928558.1, 140 aa)
- VasL, Type VI secretion system-associated protein VasL/EvfB (COG6041): P0E69_RS06395 (WP_072933627.1, 416 aa)
Not found in this genome: TssN (COG6047), TssO (COG6048), TagF (COG3913), TagJ (COG4455), TagO (COG6040), Tsi6 (COG6042), Tsi6 (COG6043), TsiV (COG6046), Tae4 (COG6044)
